NAD(+) biosynthesis in Actinopolyspora mzabensis

Class: Cofactor biosynthesis. Proteins placed by automatic annotation (unreviewed entries).

Sub-pathway: iminoaspartate from L-aspartate (oxidase route)
Step 1 of 1: L-aspartate oxidase (EC 1.4.3.16). Genes: SAMN04487820_104129 (A0A1G8YZC9)
  L-aspartate + O2 = iminosuccinate + H2O2 [RHEA:25876]

Sub-pathway: nicotinate D-ribonucleotide from nicotinate
Step 1 of 1: nicotinate phosphoribosyltransferase (EC 6.3.4.21). Genes: SAMN04487820_11642 (A0A1G9FMZ2)
  5-phospho-alpha-D-ribose 1-diphosphate + nicotinate + ATP + H2O = nicotinate beta-D-ribonucleotide + ADP + phosphate + diphosphate [RHEA:36163]

Sub-pathway: quinolinate from L-kynurenine
Step 2 of 3: kynureninase (EC 3.7.1.3). Genes: kynU (SAMN04487820_103295, A0A1G8Y7K3)
  L-kynurenine + H2O = anthranilate + L-alanine + H(+) [RHEA:16813]
  3-hydroxy-L-kynurenine + H2O = 3-hydroxyanthranilate + L-alanine + H(+) [RHEA:25143]

Sub-pathway: nicotinate D-ribonucleotide from quinolinate
Step 1 of 1: nicotinate-nucleotide diphosphorylase (carboxylating) (EC 2.4.2.19). Genes: SAMN04487820_104130 (A0A1G8Z0N5)
  nicotinate beta-D-ribonucleotide + CO2 + diphosphate = quinolinate + 5-phospho-alpha-D-ribose 1-diphosphate + 2 H(+) [RHEA:12733]

Sub-pathway: deamido-NAD(+) from nicotinate D-ribonucleotide
Step 1 of 1: nicotinate-nucleotide adenylyltransferase (EC 2.7.7.18). Genes: nadD (SAMN04487820_111146, A0A1G9E6B3)
  nicotinate beta-D-ribonucleotide + ATP + H(+) = deamido-NAD(+) + diphosphate [RHEA:22860]

Sub-pathway: NAD(+) from deamido-NAD(+) (L-Gln route)
Step 1 of 1: NAD(+) synthase (glutamine-hydrolyzing) (EC 6.3.5.1). Genes: nadE (SAMN04487820_1115, A0A1G9DXZ7)
  deamido-NAD(+) + L-glutamine + ATP + H2O = L-glutamate + AMP + diphosphate + NAD(+) + H(+) [RHEA:24384]

Not placed at a step:
Other members. Genes: SAMN04487820_104128 (A0A1G8Z0I5)
